L-leucine degradation in Xylaria flabelliformis

Class: Amino-acid degradation. Proteins placed by automatic annotation (unreviewed entries).

Sub-pathway: (S)-3-hydroxy-3-methylglutaryl-CoA from 3-isovaleryl-CoA
Step 2 of 3: methylcrotonoyl-CoA carboxylase (EC 6.4.1.4). Genes: FHL15_000690 (A0A553IEK9)
  3-methylbut-2-enoyl-CoA + hydrogencarbonate + ATP = 3-methyl-(2E)-glutaconyl-CoA + ADP + phosphate + H(+) [RHEA:13589]

Not placed at a step:
Member: propionyl-CoA carboxylase (EC 6.4.1.3). Genes: FHL15_008537 (A0A553HRI7)
  propanoyl-CoA + hydrogencarbonate + ATP = (S)-methylmalonyl-CoA + ADP + phosphate + H(+) [RHEA:23720]
  butanoyl-CoA + hydrogencarbonate + ATP = (2S)-ethylmalonyl-CoA + ADP + phosphate + H(+) [RHEA:59520]
